Organism: Marchantia polymorpha
Source: MapMan bin assignment (PLAZA 5.0)

Genes assigned to this bin (2):
- Mapoly0055s0101
- Mapoly0121s0023

MapMan bin: RNA biosynthesis > DNA-dependent RNA polymerase (Pol) complexes > Pol I-V shared regulatory components > subunit 7
Identifier: 15.1.6.5
Parent bin: RNA biosynthesis > DNA-dependent RNA polymerase (Pol) complexes > Pol I-V shared regulatory components
